A KEGG organism pathway
Organism: Candidatus Woesebacteria bacterium GW2011_GWF1_31_35 (Prokaryotes > Bacteria > Bacteria incertae sedis > Bacteria candidate phyla)
The steps and any description are KEGG's general ones. This genome's genes are matched to them by orthology.
Only part of this genome's gene assignments is listed here.

Reactions
  D-Fructose 6-phosphate <=> alpha-D-Glucose 6-phosphate. alpha-D-Glucose 6-phosphate <=> D-Fructose 6-phosphate (R13199, EC 5.3.1.9). Catalysed by glucose/mannose-6-phosphate isomerase: UR17_C0001G0801.
  alpha-D-Glucose 6-phosphate <=> beta-D-Glucose 6-phosphate (R02739, EC 5.3.1.9). Catalysed by glucose/mannose-6-phosphate isomerase: UR17_C0001G0801.
  D-Fructose 1,6-bisphosphate => D-Fructose 6-phosphate. D-Fructose 1,6-bisphosphate + H2O <=> D-Fructose 6-phosphate + Orthophosphate (R00762, EC 3.1.3.11). Catalysed by fructose-1,6-bisphosphatase II: glpX (UR17_C0001G0855).
  alpha-D-Glucose 6-phosphate <=> beta-D-Fructose 6-phosphate (R02740, EC 5.3.1.9). Catalysed by glucose/mannose-6-phosphate isomerase: UR17_C0001G0801.

The pathway described above: Pentose phosphate pathway - Candidatus Woesebacteria bacterium GW2011_GWF1_31_35
KEGG pathway wba00030
Class: Metabolism > Carbohydrate metabolism

The pentose phosphate pathway is a process of glucose turnover that produces NADPH as reducing equivalents and pentoses as essential parts of nucleotides. There are two different phases in the pathway. One is irreversible oxidative phase in which glucose-6P is converted to ribulose-5P by oxidative decarboxylation, and NADPH is generated. The other is reversible non-oxidative phase in which phosphorylated sugars are interconverted to generate xylulose-5P, ribulose-5P, and ribose-5P. Phosphoribosyl pyrophosphate (PRPP) formed from ribose-5P is an activated compound used in the biosynthesis of histidine and purine/pyrimidine nucleotides. This pathway map also shows the Entner-Doudoroff pathway where 6-P-gluconate is dehydrated and then cleaved into pyruvate and glyceraldehyde-3P.
